FAD biosynthesis in Aedoeadaptatus coxii

Class: Cofactor biosynthesis. Proteins placed by automatic annotation (unreviewed entries).

Sub-pathway: FAD from FMN
Step 1 of 1: FAD synthase (EC 2.7.7.2); riboflavin kinase (EC 2.7.1.26). Genes: HMPREF1863_01585 (A0A134ABI1)
  FMN + ATP + H(+) = FAD + diphosphate [RHEA:17237]
  riboflavin + ATP = FMN + ADP + H(+) [RHEA:14357]
